(S)-3-hydroxy-3-methylglutaryl-CoA degradation in Legionella waltersii

Class: Metabolic intermediate metabolism. Proteins placed by automatic annotation (unreviewed entries).

Sub-pathway: acetoacetate from (S)-3-hydroxy-3-methylglutaryl-CoA
Step 1 of 1: hydroxymethylglutaryl-CoA lyase (EC 4.1.3.4). Genes: mvaB (Lwal_1772, A0A0W1AAG4)
  (3S)-3-hydroxy-3-methylglutaryl-CoA = acetoacetate + acetyl-CoA [RHEA:24404]
